A KEGG organism pathway
Organism: Streptococcus macedonicus (Prokaryotes > Bacteria > Bacilli > Streptococcus)
The steps and any description are KEGG's general ones. This genome's genes are matched to them by orthology.

Reaction sequence 1:
Step 1: alpha-D-Glucose => alpha-D-Glucose 6-phosphate. ATP + alpha-D-Glucose <=> ADP + alpha-D-Glucose 6-phosphate (R01786, EC 2.7.1.2). Catalysed by glucokinase: glcK (SMA_0546), glcK (SMA_1164).
Step 2: alpha-D-Glucose 6-phosphate <=> D-Fructose 6-phosphate (R13199, EC 5.3.1.9). Catalysed by glucose-6-phosphate isomerase: pgi (SMA_2064).
Step 3: D-Fructose 6-phosphate => D-Fructose 1,6-bisphosphate. ATP + D-Fructose 6-phosphate <=> ADP + D-Fructose 1,6-bisphosphate (R00756, EC 2.7.1.11). Catalysed by 6-phosphofructokinase 1: pfkA (SMA_0901).
Step 4: D-Fructose 1,6-bisphosphate <=> Glycerone phosphate + D-Glyceraldehyde 3-phosphate (R01068, EC 4.1.2.13). Catalysed by fructose-bisphosphate aldolase, class II: fba (SMA_0295).
Step 5: Glycerone phosphate <=> D-Glyceraldehyde 3-phosphate. D-Glyceraldehyde 3-phosphate <=> Glycerone phosphate (R01015, EC 5.3.1.1). Catalysed by triosephosphate isomerase (TIM): tpiA (SMA_1519).
Step 6: D-Glyceraldehyde 3-phosphate <=> 3-Phospho-D-glyceroyl phosphate. D-Glyceraldehyde 3-phosphate + Orthophosphate + NAD+ <=> 3-Phospho-D-glyceroyl phosphate + NADH + H+ (R01061, EC 1.2.1.12). Catalysed by glyceraldehyde 3-phosphate dehydrogenase (phosphorylating): gap (SMA_1891).
Step 7: 3-Phospho-D-glyceroyl phosphate <=> 3-Phospho-D-glycerate. ATP + 3-Phospho-D-glycerate <=> ADP + 3-Phospho-D-glyceroyl phosphate (R01512, EC 2.7.2.3). Catalysed by phosphoglycerate kinase: pgk (SMA_1890).
Step 8: 3-Phospho-D-glycerate <=> 2-Phospho-D-glycerate. 2-Phospho-D-glycerate <=> 3-Phospho-D-glycerate (R01518, EC 5.4.2.11). Catalysed by 2,3-bisphosphoglycerate-dependent phosphoglycerate mutase: gpmA (SMA_0606).
Step 9: 2-Phospho-D-glycerate <=> Phosphoenolpyruvate. 2-Phospho-D-glycerate <=> Phosphoenolpyruvate + H2O (R00658, EC 4.2.1.11). Catalysed by enolase 1/2/3: eno (SMA_1460).
Step 10: Phosphoenolpyruvate => Pyruvate. ATP + Pyruvate <=> ADP + Phosphoenolpyruvate (R00200, EC 2.7.1.40). Catalysed by pyruvate kinase: pyk (SMA_0902).

Reaction sequence 2:
Step 1: Pyruvate + Thiamin diphosphate => 2-(alpha-Hydroxyethyl)thiamine diphosphate. Pyruvate + Thiamin diphosphate <=> 2-(alpha-Hydroxyethyl)thiamine diphosphate + CO2 (R00014, EC 1.2.4.1). Catalysed by pyruvate dehydrogenase E1 component subunit alpha: acoA (SMA_0796); pyruvate dehydrogenase E1 component subunit beta: SMA_0797.
Step 2: 2-(alpha-Hydroxyethyl)thiamine diphosphate + Enzyme N6-(lipoyl)lysine <=> [Dihydrolipoyllysine-residue acetyltransferase] S-acetyldihydrolipoyllysine + Thiamin diphosphate (R03270, EC 1.2.4.1). Catalysed by pyruvate dehydrogenase E1 component subunit alpha: acoA; pyruvate dehydrogenase E1 component subunit beta: SMA_0797.
Step 3: [Dihydrolipoyllysine-residue acetyltransferase] S-acetyldihydrolipoyllysine <=> Acetyl-CoA + Enzyme N6-(dihydrolipoyl)lysine. Acetyl-CoA + Enzyme N6-(dihydrolipoyl)lysine <=> CoA + [Dihydrolipoyllysine-residue acetyltransferase] S-acetyldihydrolipoyllysine (R02569, EC 2.3.1.12). Catalysed by pyruvate dehydrogenase E2 component (dihydrolipoyllysine-residue acetyltransferase): acoC (SMA_0798).
  Alternative to steps 1-3: Pyruvate => Acetyl-CoA. Pyruvate + CoA + NAD+ <=> Acetyl-CoA + CO2 + NADH + H+ (R00209, EC 1.2.1.104). Catalysed by pyruvate dehydrogenase E1 component subunit alpha: acoA; pyruvate dehydrogenase E1 component subunit beta: SMA_0797; dihydrolipoyl dehydrogenase: lpdA (SMA_0799); pyruvate dehydrogenase E2 component (dihydrolipoyllysine-residue acetyltransferase): acoC.
Step 4: Enzyme N6-(dihydrolipoyl)lysine <=> Enzyme N6-(lipoyl)lysine. Enzyme N6-(dihydrolipoyl)lysine + NAD+ <=> Enzyme N6-(lipoyl)lysine + NADH + H+ (R07618, EC 1.8.1.4). Catalysed by dihydrolipoyl dehydrogenase: lpdA.

Further reactions:
  beta-D-Glucose => beta-D-Glucose 6-phosphate. ATP + beta-D-Glucose <=> ADP + beta-D-Glucose 6-phosphate (R01600, EC 2.7.1.2). Catalysed by glucokinase: glcK.
  alpha-D-Glucose 6-phosphate <=> beta-D-Glucose 6-phosphate (R02739, EC 5.3.1.9). Catalysed by glucose-6-phosphate isomerase: pgi.
  alpha-D-Glucose 6-phosphate <=> beta-D-Fructose 6-phosphate (R02740, EC 5.3.1.9). Catalysed by glucose-6-phosphate isomerase: pgi.
  D-Glyceraldehyde 3-phosphate => 3-Phospho-D-glycerate. D-Glyceraldehyde 3-phosphate + NADP+ + H2O <=> 3-Phospho-D-glycerate + NADPH + H+ (R01058, EC 1.2.1.9). Catalysed by glyceraldehyde-3-phosphate dehydrogenase (NADP+): gapN (SMA_0687).
  (S)-Lactate <=> Pyruvate. (S)-Lactate + NAD+ <=> Pyruvate + NADH + H+ (R00703, EC 1.1.1.27). Catalysed by L-lactate dehydrogenase: ldh (SMA_1048), SMA_1277.
  Ethanol <=> Acetaldehyde. Ethanol + NAD+ <=> Acetaldehyde + NADH + H+ (R00754, EC 1.1.1.1). Catalysed by acetaldehyde dehydrogenase / alcohol dehydrogenase: adhE (SMA_0243).
  D-Glucose 1-phosphate <=> alpha-D-Glucose 6-phosphate (R00959, EC 5.4.2.2). Catalysed by phosphoglucomutase: pgcA (SMA_1040).
  Salicin 6-phosphate => beta-D-Glucose 6-phosphate. Salicin 6-phosphate + H2O <=> Salicyl alcohol + beta-D-Glucose 6-phosphate (R05134, EC 3.2.1.86). Catalysed by 6-phospho-beta-glucosidase: SMA_0927.
  Arbutin 6-phosphate => beta-D-Glucose 6-phosphate. Arbutin 6-phosphate + H2O <=> Hydroquinone + beta-D-Glucose 6-phosphate (R05133, EC 3.2.1.86). Catalysed by 6-phospho-beta-glucosidase: SMA_0927.

Compounds on the reference map, across all species:
Pyruvate; Acetyl-CoA; D-Glucose; Acetate; Oxaloacetate; Thiamin diphosphate; Phosphoenolpyruvate; Acetaldehyde; D-Fructose 6-phosphate; D-Glucose 1-phosphate; Glycerone phosphate; D-Glyceraldehyde 3-phosphate; (S)-Lactate; 3-Phospho-D-glycerate; beta-D-Glucose; 3-Phospho-D-glyceroyl phosphate; alpha-D-Glucose; D-Fructose 1,6-bisphosphate; Ethanol; 2-Phospho-D-glycerate; alpha-D-Glucose 6-phosphate; 2,3-Bisphospho-D-glycerate; beta-D-Glucose 6-phosphate; Salicin; 2-(alpha-Hydroxyethyl)thiamine diphosphate; Arbutin; Arbutin 6-phosphate; Salicin 6-phosphate; Enzyme N6-(lipoyl)lysine; Enzyme N6-(dihydrolipoyl)lysine; [Dihydrolipoyllysine-residue acetyltransferase] S-acetyldihydrolipoyllysine

Name of this pathway: Glycolysis / Gluconeogenesis - Streptococcus macedonicus
KEGG pathway smn00010
Class: Metabolism > Carbohydrate metabolism

Glycolysis is the process of converting glucose into pyruvate and generating small amounts of ATP (energy) and NADH (reducing power). It is a central pathway that produces important precursor metabolites: six-carbon compounds of glucose-6P and fructose-6P and three-carbon compounds of glycerone-P, glyceraldehyde-3P, glycerate-3P, phosphoenolpyruvate, and pyruvate. Acetyl-CoA, another important precursor metabolite, is produced by oxidative decarboxylation of pyruvate. When the enzyme genes of this pathway are examined in completely sequenced genomes, the reaction steps of three-carbon compounds from glycerone-P to pyruvate form a conserved core module, which is found in almost all organisms and which sometimes contains operon structures in bacterial genomes. Gluconeogenesis is a synthesis pathway of glucose from noncarbohydrate precursors. It is essentially a reversal of glycolysis with minor variations of alternative paths.

Modules complete in this genome:
  Glycolysis, core module involving three-carbon compounds (M00002)
  Glycolysis (Embden-Meyerhof pathway), glucose => pyruvate (M00001)
  Pyruvate oxidation, pyruvate => acetyl-CoA (M00307)

Related pathways:
  Citrate cycle (TCA cycle); Pentose phosphate pathway; Starch and sucrose metabolism; Pyruvate metabolism; Propanoate metabolism; Carbon fixation by Calvin cycle
